Cyanoamino acid metabolism - Methylovulum psychrotolerans
KEGG pathway mpsy00460
Organism: Methylovulum psychrotolerans (Prokaryotes > Bacteria > other Gammaproteobacteria > Methylovulum)
Projected from a reference pathway through KEGG orthologs, so not all of it need apply to this organism.
Class: Metabolism > Metabolism of other amino acids

[Reactions]
  L-Asparagine => L-Aspartate. L-Asparagine + H2O <=> L-Aspartate + Ammonia (R00485, EC 3.5.1.1). Catalysed by L-asparaginase: CEK71_05985.
  Dhurrin => (S)-4-Hydroxymandelonitrile. Dhurrin + H2O <=> (S)-4-Hydroxymandelonitrile + beta-D-Glucose (R10035, EC 3.2.1.21). Catalysed by beta-glucosidase: CEK71_14875.
  Glycine <=> L-Serine. 5,10-Methylenetetrahydrofolate + Glycine + H2O <=> Tetrahydrofolate + L-Serine (R00945, EC 2.1.2.1). Catalysed by glycine hydroxymethyltransferase: glyA (CEK71_10740).
  Prunasin => Mandelonitrile. Prunasin + H2O <=> Mandelonitrile + D-Glucose (R02558, EC 3.2.1.21). Catalysed by beta-glucosidase: CEK71_14875.
  Amygdalin => Prunasin. Prunasin + D-Glucose <=> Amygdalin + H2O (R02985, EC 3.2.1.21). Catalysed by beta-glucosidase: CEK71_14875.
  Lotaustralin => (2R)-2-Hydroxy-2-methylbutanenitrile. Lotaustralin + H2O <=> (2R)-2-Hydroxy-2-methylbutanenitrile + beta-D-Glucose (R10039, EC 3.2.1.21). Catalysed by beta-glucosidase: CEK71_14875.
  Linamarin => Acetone cyanohydrin. Linamarin + H2O <=> Acetone cyanohydrin + beta-D-Glucose (R10040, EC 3.2.1.21). Catalysed by beta-glucosidase: CEK71_14875.
